Organism: Akkermansia muciniphila ATCC BAA-835. Proteins placed by automatic annotation (unreviewed entries).

Sub-pathway: lipid IV(A) from (3R)-3-hydroxytetradecanoyl-[acyl-carrier-protein] and UDP-N-acetyl-alpha-D-glucosamine
Step 2 of 6: UDP-3-O-acyl-N-acetylglucosamine deacetylase (EC 3.5.1.108); 3-hydroxyacyl-[acyl-carrier-protein] dehydratase (EC 4.2.1.59). Genes: lpxC (Amuc_1918, B2UNL5)
  a UDP-3-O-[(3R)-3-hydroxyacyl]-N-acetyl-alpha-D-glucosamine + H2O = a UDP-3-O-[(3R)-3-hydroxyacyl]-alpha-D-glucosamine + acetate [RHEA:67816]
  a (3R)-hydroxyacyl-[ACP] = a (2E)-enoyl-[ACP] + H2O [RHEA:13097]
Step 6 of 6: tetraacyldisaccharide 4'-kinase (EC 2.7.1.130). Genes: lpxK (Amuc_0575, B2UPD5)
  a lipid A disaccharide + ATP = a lipid IVA + ADP + H(+) [RHEA:67840]

Pathway: lipid IV(A) biosynthesis (glycolipid biosynthesis) in Akkermansia muciniphila ATCC BAA-835.
